# Glycerolipid metabolism - Rossellomorea sedimentorum
KEGG pathway rsj00561
Organism: Rossellomorea sedimentorum (Prokaryotes > Bacteria > Bacilli > Rossellomorea)
Derived from the reference map by orthology, which does not show that the pathway is active here.
Only part of this genome's gene assignments is listed here.
Class: Metabolism > Lipid metabolism

## Reactions
Glycerol => sn-Glycerol 3-phosphate. ATP + Glycerol <=> ADP + sn-Glycerol 3-phosphate (R00847, EC 2.7.1.30). Catalysed by glycerol kinase: glpK (V1502_07720).
Diglucosyldiacylglycerol => Glycerophosphoglycoglycerolipid. Phosphatidylglycerol + Diglucosyldiacylglycerol <=> 1,2-Diacyl-sn-glycerol + Glycerophosphoglycoglycerolipid (R05081, EC 2.7.8.20). Catalysed by lipoteichoic acid synthase: V1502_08480.
alpha-Kojibiosyldiacylglycerol => Glycerophosphoglycoglycerolipid. Phosphatidylglycerol + alpha-Kojibiosyldiacylglycerol <=> 1,2-Diacyl-sn-glycerol + Glycerophosphoglycoglycerolipid (R10849, EC 2.7.8.20). Catalysed by lipoteichoic acid synthase: V1502_08480.
Acyl-[acyl-carrier protein] => Acyl phosphate. Acyl-[acyl-carrier protein] + Orthophosphate <=> Acyl phosphate + Acyl-carrier protein (R12240, EC 2.3.1.274). Catalysed by phosphate acyltransferase: plsX (V1502_07120).
